A KEGG organism pathway
Organism: Mesobacillus subterraneus (Prokaryotes > Bacteria > Bacilli > Mesobacillus)
Derived from the reference map by orthology, which does not show that the pathway is active here.

Reactions
* Catechol => 2-Hydroxymuconate semialdehyde. Catechol + Oxygen <=> 2-Hydroxymuconate semialdehyde (R00816, EC 1.13.11.2). Catalysed by catechol 2,3-dioxygenase: LC048_02320.
* 4-Hydroxy-2-oxopentanoate => Acetaldehyde + Pyruvate. Acetaldehyde + Pyruvate <=> 4-Hydroxy-2-oxopentanoate (R00750, EC 4.1.3.39). Catalysed by 4-hydroxy 2-oxovalerate aldolase: dmpG (LC048_10415).
* Acetaldehyde <=> Acetyl-CoA. Acetaldehyde + CoA + NAD+ <=> Acetyl-CoA + NADH + H+ (R00228, EC 1.2.1.10). Catalysed by acetaldehyde dehydrogenase: LC048_10420.
* 2-Hydroxymuconate semialdehyde => 2-Hydroxymuconate. 2-Hydroxymuconate semialdehyde + NAD+ + H2O <=> 2-Hydroxymuconate + NADH + H+ (R02762, EC 1.2.1.85). Catalysed by aminomuconate-semialdehyde/2-hydroxymuconate-6-semialdehyde dehydrogenase: LC048_10430.
* 2-Hydroxymuconate <=> gamma-Oxalocrotonate (R03966, EC 5.3.2.6). Catalysed by 4-oxalocrotonate tautomerase: LC048_10390, LC048_23805.
* 3-Oxoadipyl-CoA => Succinyl-CoA + Acetyl-CoA. Succinyl-CoA + Acetyl-CoA <=> CoA + 3-Oxoadipyl-CoA (R00829, EC 2.3.1.16). Catalysed by acetyl-CoA acyltransferase: LC048_01400.
* 3-Oxopimeloyl-CoA => Glutaryl-CoA. 3-Oxopimeloyl-CoA + CoA <=> Glutaryl-CoA + Acetyl-CoA (R05586, EC 2.3.1.16). Catalysed by acetyl-CoA acyltransferase: LC048_01400.
* Crotonoyl-CoA => (S)-3-Hydroxybutanoyl-CoA. (S)-3-Hydroxybutanoyl-CoA <=> Crotonoyl-CoA + H2O (R03026, EC 4.2.1.17). Catalysed by enoyl-CoA hydratase: LC048_12290; enoyl-CoA hydratase: LC048_04035.
* (S)-3-Hydroxybutanoyl-CoA => Acetoacetyl-CoA. (S)-3-Hydroxybutanoyl-CoA + NADP+ <=> Acetoacetyl-CoA + NADPH + H+ (R01976, EC 1.1.1.157). Catalysed by 3-hydroxybutyryl-CoA dehydrogenase: LC048_12275, LC048_20435, LC048_23880.
* Acetoacetyl-CoA => Acetyl-CoA. 2 Acetyl-CoA <=> CoA + Acetoacetyl-CoA (R00238, EC 2.3.1.16, 2.3.1.9). Catalysed by acetyl-CoA C-acetyltransferase: LC048_02240, LC048_05965, LC048_11005; acetyl-CoA acyltransferase: LC048_01400.
* 3-Sulfocatechol => 2-Hydroxymuconate. 3-Sulfocatechol + Oxygen + H2O <=> 2-Hydroxymuconate + Sulfite (R07795, EC 1.13.11.2). Catalysed by catechol 2,3-dioxygenase: LC048_02320.

This pathway is Benzoate degradation - Mesobacillus subterraneus.
KEGG pathway msut00362
Class: Metabolism > Xenobiotics biodegradation and metabolism
